Pathway: O-Antigen nucleotide sugar biosynthesis - Peredibacter sp. HCB2-198
KEGG pathway perd00541
Organism: Peredibacter sp. HCB2-198
The steps and any description are KEGG's general ones. This genome's genes are matched to them by orthology.
Only part of this genome's gene assignments is listed here.
Class: Metabolism > Glycan biosynthesis and metabolism

## Reactions
* Sedoheptulose 7-phosphate <=> D-glycero-beta-D-manno-Heptose 7-phosphate (R05645, EC 5.3.1.28). Catalysed by D-sedoheptulose 7-phosphate isomerase: gmhA (ACJVC5_07185).
* Sedoheptulose 7-phosphate <=> D-glycero-alpha-D-manno-Heptose 7-phosphate (R09769, EC 5.3.1.28). Catalysed by D-sedoheptulose 7-phosphate isomerase: gmhA.
* N-Acetyl-alpha-D-glucosamine 1-phosphate => UDP-N-acetyl-alpha-D-glucosamine. UTP + N-Acetyl-alpha-D-glucosamine 1-phosphate <=> Diphosphate + UDP-N-acetyl-alpha-D-glucosamine (R00416, EC 2.7.7.23). Catalysed by bifunctional UDP-N-acetylglucosamine pyrophosphorylase / glucosamine-1-phosphate N-acetyltransferase: glmU (ACJVC5_06390).
